2-deoxy-D-ribose 1-phosphate degradation in Mycobacterium uberis

Class: Carbohydrate degradation. Proteins placed by automatic annotation (unreviewed entries).

Sub-pathway: D-glyceraldehyde 3-phosphate and acetaldehyde from 2-deoxy-alpha-D-ribose 1-phosphate
Step 2 of 2: deoxyribose-phosphate aldolase (EC 4.1.2.4). Genes: deoC (MUBE_05220, A0A3E1HIS0)
  2-deoxy-D-ribose 5-phosphate = D-glyceraldehyde 3-phosphate + acetaldehyde [RHEA:12821]
